A KEGG organism pathway
Organism: Tetraodon nigroviridis (spotted green pufferfish) (Eukaryotes > Animals > Fishes > other Teleostei)
The steps and any description are KEGG's general ones. This genome's genes are matched to them by orthology.
Only part of this genome's gene assignments is listed here.

Reaction sequence 1:
1) (6Z,9Z,12Z,15Z,18Z,21Z)-Tetracosahexaenoyl-CoA => (2E,6Z,9Z,12Z,15Z,18Z,21Z)-Tetracosaheptaenoyl-CoA. (6Z,9Z,12Z,15Z,18Z,21Z)-Tetracosahexaenoyl-CoA + Oxygen <=> (2E,6Z,9Z,12Z,15Z,18Z,21Z)-Tetracosaheptaenoyl-CoA + Hydrogen peroxide (R07934, EC 1.3.3.6). Catalysed by acyl-CoA oxidase: GSTEN00006680G001, GSTEN00032511G001.
2) (2E,6Z,9Z,12Z,15Z,18Z,21Z)-Tetracosaheptaenoyl-CoA => (3R,6Z,9Z,12Z,15Z,18Z,21Z)-3-Hydroxytetracosahexaenoyl-CoA. (3R,6Z,9Z,12Z,15Z,18Z,21Z)-3-Hydroxytetracosahexaenoyl-CoA <=> (2E,6Z,9Z,12Z,15Z,18Z,21Z)-Tetracosaheptaenoyl-CoA + H2O (R07935, EC 4.2.1.119). Catalysed by (3R)-3-hydroxyacyl-CoA dehydrogenase / 3a,7a,12a-trihydroxy-5b-cholest-24-enoyl-CoA hydratase / enoyl-CoA hydratase 2: GSTEN00030945G001.
3) (3R,6Z,9Z,12Z,15Z,18Z,21Z)-3-Hydroxytetracosahexaenoyl-CoA => (6Z,9Z,12Z,15Z,18Z,21Z)-3-Oxotetracosahexaenoyl-CoA. (3R,6Z,9Z,12Z,15Z,18Z,21Z)-3-Hydroxytetracosahexaenoyl-CoA + NAD+ <=> (6Z,9Z,12Z,15Z,18Z,21Z)-3-Oxotetracosahexaenoyl-CoA + NADH + H+ (R07936, EC 1.1.1.-). Catalysed by (3R)-3-hydroxyacyl-CoA dehydrogenase / 3a,7a,12a-trihydroxy-5b-cholest-24-enoyl-CoA hydratase / enoyl-CoA hydratase 2: GSTEN00030945G001.
4) (6Z,9Z,12Z,15Z,18Z,21Z)-3-Oxotetracosahexaenoyl-CoA => (4Z,7Z,10Z,13Z,16Z,19Z)-Docosahexaenoyl-CoA. (4Z,7Z,10Z,13Z,16Z,19Z)-Docosahexaenoyl-CoA + Acetyl-CoA <=> CoA + (6Z,9Z,12Z,15Z,18Z,21Z)-3-Oxotetracosahexaenoyl-CoA (R07937, EC 2.3.1.176). Catalysed by sterol carrier protein 2: GSTEN00013363G001.
5) New starting compound: (6Z,9Z,12Z,15Z,18Z)-Tetracosapentaenoyl-CoA => (2E,6Z,9Z,12Z,15Z,18Z)-Tetracosahexaenoyl-CoA. (6Z,9Z,12Z,15Z,18Z)-Tetracosapentaenoyl-CoA + Oxygen <=> (2E,6Z,9Z,12Z,15Z,18Z)-Tetracosahexaenoyl-CoA + Hydrogen peroxide (R07950, EC 1.3.3.6). Catalysed by acyl-CoA oxidase: GSTEN00006680G001, GSTEN00032511G001.
6) (2E,6Z,9Z,12Z,15Z,18Z)-Tetracosahexaenoyl-CoA => (3R,6Z,9Z,12Z,15Z,18Z)-3-Hydroxytetracosapentaenoyl-CoA. (3R,6Z,9Z,12Z,15Z,18Z)-3-Hydroxytetracosapentaenoyl-CoA <=> (2E,6Z,9Z,12Z,15Z,18Z)-Tetracosahexaenoyl-CoA + H2O (R07951, EC 4.2.1.119). Catalysed by (3R)-3-hydroxyacyl-CoA dehydrogenase / 3a,7a,12a-trihydroxy-5b-cholest-24-enoyl-CoA hydratase / enoyl-CoA hydratase 2: GSTEN00030945G001.
7) (3R,6Z,9Z,12Z,15Z,18Z)-3-Hydroxytetracosapentaenoyl-CoA => (6Z,9Z,12Z,15Z,18Z)-3-Oxotetracosapentaenoyl-CoA. (3R,6Z,9Z,12Z,15Z,18Z)-3-Hydroxytetracosapentaenoyl-CoA + NAD+ <=> (6Z,9Z,12Z,15Z,18Z)-3-Oxotetracosapentaenoyl-CoA + NADH + H+ (R07952, EC 1.1.1.-). Catalysed by (3R)-3-hydroxyacyl-CoA dehydrogenase / 3a,7a,12a-trihydroxy-5b-cholest-24-enoyl-CoA hydratase / enoyl-CoA hydratase 2: GSTEN00030945G001.
8) (6Z,9Z,12Z,15Z,18Z)-3-Oxotetracosapentaenoyl-CoA => (4Z,7Z,10Z,13Z,16Z)-Docosapentaenoyl-CoA. (4Z,7Z,10Z,13Z,16Z)-Docosapentaenoyl-CoA + Acetyl-CoA <=> CoA + (6Z,9Z,12Z,15Z,18Z)-3-Oxotetracosapentaenoyl-CoA (R07953, EC 2.3.1.176). Catalysed by sterol carrier protein 2: GSTEN00013363G001.

Further reactions:
(4Z,7Z,10Z,13Z,16Z,19Z)-Docosahexaenoyl-CoA => (4Z,7Z,10Z,13Z,16Z,19Z)-Docosahexaenoic acid. (4Z,7Z,10Z,13Z,16Z,19Z)-Docosahexaenoyl-CoA + H2O <=> CoA + (4Z,7Z,10Z,13Z,16Z,19Z)-Docosahexaenoic acid (R08180, EC 3.1.2.2). Catalysed by acyl-coenzyme A thioesterase 1/2/4: GSTEN00000588G001, GSTEN00030389G001.
Palmitoyl-CoA => Hexadecanoic acid. Palmitoyl-CoA + H2O <=> CoA + Hexadecanoic acid (R01274, EC 3.1.2.2). Catalysed by acyl-coenzyme A thioesterase 1/2/4: GSTEN00000588G001, GSTEN00030389G001; acyl-coenzyme A thioesterase 7: GSTEN00022534G001.
Palmitoyl-CoA => 3-Oxostearoyl-CoA + CO2 + CoA. Malonyl-CoA + Palmitoyl-CoA <=> 3-Oxostearoyl-CoA + CoA + CO2 (R07758, EC 2.3.1.199). Catalysed by elongation of very long chain fatty acids protein 6: GSTEN00022286G001, GSTEN00024401G001, GSTEN00025003G001.
3-Oxostearoyl-CoA + NADPH + H+ => NADP+ + 3-Hydroxyoctadecanoyl-CoA. 3-Oxostearoyl-CoA + NADPH + H+ <=> 3-Hydroxyoctadecanoyl-CoA + NADP+ (R07759, EC 1.1.1.330). Catalysed by 17beta-estradiol 17-dehydrogenase / very-long-chain 3-oxoacyl-CoA reductase: GSTEN00018199G001, GSTEN00018200G001, GSTEN00019671G001.
3-Hydroxyoctadecanoyl-CoA => (2E)-Octadecenoyl-CoA. 3-Hydroxyoctadecanoyl-CoA <=> (2E)-Octadecenoyl-CoA + H2O (R07760, EC 4.2.1.134). Catalysed by very-long-chain (3R)-3-hydroxyacyl-CoA dehydratase: GSTEN00016014G001.
NADPH + H+ + (2E)-Octadecenoyl-CoA => Stearoyl-CoA. (2E)-Octadecenoyl-CoA + NADPH + H+ <=> Stearoyl-CoA + NADP+ (R07761, EC 1.3.1.93). Catalysed by very-long-chain enoyl-CoA reductase: GSTEN00016634G001, GSTEN00019764G001, GSTEN00026306G001.
Stearoyl-CoA => Oleoyl-CoA. Stearoyl-CoA + 2 Ferrocytochrome b5 + Oxygen + 2 H+ <=> Oleoyl-CoA + 2 Ferricytochrome b5 + 2 H2O (R02222, EC 1.14.19.1). Catalysed by stearoyl-CoA desaturase (Delta-9 desaturase): GSTEN00035894G001.
Oleoyl-CoA => (9Z)-Octadecenoic acid. Oleoyl-CoA + H2O <=> CoA + (9Z)-Octadecenoic acid (R08176, EC 3.1.2.2). Catalysed by acyl-coenzyme A thioesterase 1/2/4: GSTEN00000588G001, GSTEN00030389G001; acyl-coenzyme A thioesterase 7: GSTEN00022534G001.
gamma-Linolenoyl-CoA => (6Z,9Z,12Z)-Octadecatrienoic acid. gamma-Linolenoyl-CoA + H2O <=> CoA + (6Z,9Z,12Z)-Octadecatrienoic acid (R08181, EC 3.1.2.2). Catalysed by acyl-coenzyme A thioesterase 1/2/4: GSTEN00000588G001, GSTEN00030389G001; acyl-coenzyme A thioesterase 7: GSTEN00022534G001.
Linoleoyl-CoA => Linoleate. Linoleoyl-CoA + H2O <=> CoA + Linoleate (R08177, EC 3.1.2.2). Catalysed by acyl-coenzyme A thioesterase 1/2/4: GSTEN00000588G001, GSTEN00030389G001; acyl-coenzyme A thioesterase 7: GSTEN00022534G001.
(9Z,12Z,15Z)-Octadecatrienoyl-CoA => (9Z,12Z,15Z)-Octadecatrienoic acid. (9Z,12Z,15Z)-Octadecatrienoyl-CoA + H2O <=> CoA + (9Z,12Z,15Z)-Octadecatrienoic acid (R08178, EC 3.1.2.2). Catalysed by acyl-coenzyme A thioesterase 1/2/4: GSTEN00000588G001, GSTEN00030389G001; acyl-coenzyme A thioesterase 7: GSTEN00022534G001.
Stearoyl-CoA => Octadecanoic acid. Stearoyl-CoA + H2O <=> CoA + Octadecanoic acid (R08174, EC 3.1.2.2). Catalysed by acyl-coenzyme A thioesterase 1/2/4: GSTEN00000588G001, GSTEN00030389G001; acyl-coenzyme A thioesterase 7: GSTEN00022534G001.
Eicosanoyl-CoA => Icosanoic acid. Eicosanoyl-CoA + H2O <=> CoA + Icosanoic acid (R08175, EC 3.1.2.2). Catalysed by acyl-coenzyme A thioesterase 1/2/4: GSTEN00000588G001, GSTEN00030389G001.
(5Z,8Z,11Z,14Z,17Z)-Icosapentaenoyl-CoA => (5Z,8Z,11Z,14Z,17Z)-Icosapentaenoic acid. (5Z,8Z,11Z,14Z,17Z)-Icosapentaenoyl-CoA + H2O <=> CoA + (5Z,8Z,11Z,14Z,17Z)-Icosapentaenoic acid (R08179, EC 3.1.2.2). Catalysed by acyl-coenzyme A thioesterase 1/2/4: GSTEN00000588G001, GSTEN00030389G001.
8,11,14-Eicosatrienoyl-CoA => Dihomo-gamma-linolenate. 8,11,14-Eicosatrienoyl-CoA + H2O <=> CoA + Dihomo-gamma-linolenate (R08182, EC 3.1.2.2). Catalysed by acyl-coenzyme A thioesterase 1/2/4: GSTEN00000588G001, GSTEN00030389G001.
Arachidonyl-CoA => Arachidonate. Arachidonyl-CoA + H2O <=> CoA + Arachidonate (R08183, EC 3.1.2.2). Catalysed by acyl-coenzyme A thioesterase 1/2/4: GSTEN00000588G001, GSTEN00030389G001.
Palmitoyl-CoA => Palmitoleoyl-CoA. Palmitoyl-CoA + 2 Ferrocytochrome b5 + Oxygen + 2 H+ <=> Palmitoleoyl-CoA + 2 Ferricytochrome b5 + 2 H2O (R12173, EC 1.14.19.1). Catalysed by stearoyl-CoA desaturase (Delta-9 desaturase): GSTEN00035894G001.

Other genes on the map:
GSTEN00014025G001: unnamed protein product [K00659; EC 2.3.1.65, 3.1.2.27, 3.1.2.2]
GSTEN00019694G001: unnamed protein product [K00659; EC 2.3.1.65, 3.1.2.27, 3.1.2.2]
GSTEN00030674G001: unnamed protein product [K10244; EC 2.3.1.199]
GSTEN00012629G001: unnamed protein product [K10247; EC 2.3.1.199]
GSTEN00028404G001: unnamed protein product [K10247; EC 2.3.1.199]
GSTEN00020209G001: unnamed protein product [K10249; EC 2.3.1.199]
GSTEN00020666G001: unnamed protein product [K10249; EC 2.3.1.199]

The pathway described above: Biosynthesis of unsaturated fatty acids - Tetraodon nigroviridis (spotted green pufferfish)
KEGG pathway tng01040
Class: Metabolism > Lipid metabolism

Modules complete in this genome:
Fatty acid elongation in endoplasmic reticulum (M00415)
beta-Oxidation, peroxisome, VLCFA (M00861)
